Molybdopterin biosynthesis in Leishmania infantum

Class: Cofactor biosynthesis. Proteins placed by automatic annotation (unreviewed entries).

Other members. Genes: LINJ_28_2840 (A4I3Z7)
